AGORA2 Proteus vulgaris KCTC 2579: Purine catabolism
Organism: Proteus vulgaris KCTC 2579
12 reactions and 11 genes.
Reactions are grouped by the subsystem they have in other AGORA2 strains.

- 5-amino-1-(5-phospho-D-ribosyl)imidazole-4-carboxylate + H+ => 5-amino-1-(5-phospho-D-ribosyl)imidazole + CO2 in the cytoplasm. 5aizc decarboxylase (EC 4.1.1.21), encoded by (Proteus_vulgaris_KCTC_2579__.RAST.CDS.1784 and Proteus_vulgaris_KCTC_2579__.RAST.CDS.1785) or Proteus_vulgaris_KCTC_2579__.RAST.CDS.1785 or Proteus_vulgaris_KCTC_2579__.RAST.CDS.1784.
- Adenosine + H2O + H+ => Inosine + Ammonium in the cytoplasm. Adenosine Deaminase (EC 3.5.4.4), encoded by Proteus_vulgaris_KCTC_2579__.RAST.CDS.838.
- Inosine + phosphate <=> Hypoxanthine + alpha-D-Ribose 1-phosphate in the cytoplasm. Purine-Nucleoside Phosphorylase (Inosine) (EC 2.4.2.1, 2.4.2.15), encoded by Proteus_vulgaris_KCTC_2579__.RAST.CDS.2326 or Proteus_vulgaris_KCTC_2579__.RAST.CDS.2510.
- Deoxyinosine + phosphate <=> 2-Deoxy-D-ribose 1-phosphate + Hypoxanthine in the cytoplasm. Purine-Nucleoside Phosphorylase (Deoxyinosine) (EC 2.4.2.1, 2.4.2.4), encoded by Proteus_vulgaris_KCTC_2579__.RAST.CDS.2510 or Proteus_vulgaris_KCTC_2579__.RAST.CDS.2326.
- 2-deoxyadenosine + phosphate <=> 2-Deoxy-D-ribose 1-phosphate + Adenine in the cytoplasm. Purine-Nucleoside Phosphorylase (Deoxyadenosine) (EC 2.4.2.1), encoded by Proteus_vulgaris_KCTC_2579__.RAST.CDS.2326 or Proteus_vulgaris_KCTC_2579__.RAST.CDS.2510.
- Deoxyguanosine + phosphate <=> 2-Deoxy-D-ribose 1-phosphate + Guanine in the cytoplasm. Purine-Nucleoside Phosphorylase (Deoxyguanosine) (EC 2.4.2.1, 2.4.2.4), encoded by Proteus_vulgaris_KCTC_2579__.RAST.CDS.2326 or Proteus_vulgaris_KCTC_2579__.RAST.CDS.2510.
- Guanosine + phosphate <=> Guanine + alpha-D-Ribose 1-phosphate in the cytoplasm. Purine-Nucleoside Phosphorylase (Guanosine) (EC 2.4.2.1, 2.4.2.15), encoded by Proteus_vulgaris_KCTC_2579__.RAST.CDS.2326 or Proteus_vulgaris_KCTC_2579__.RAST.CDS.2510.
- Adenosine + H2O => Adenine + D-ribose in the cytoplasm. adenosine hydrolase (EC 3.2.2.8), encoded by Proteus_vulgaris_KCTC_2579__.RAST.CDS.1293.
- H2O + IMP => Inosine + phosphate in the cytoplasm. 5-Nucleotidase (IMP) (EC 3.1.3.5, 3.1.3.99), encoded by Proteus_vulgaris_KCTC_2579__.RAST.CDS.1272 or Proteus_vulgaris_KCTC_2579__.RAST.CDS.2110 or Proteus_vulgaris_KCTC_2579__.RAST.CDS.1801.
- NAD+ + (-)-Ureidoglycolate => H+ + NADH + Oxalureate in the cytoplasm. ureidoglycolate dehydrogenase (EC 1.1.1.154), encoded by Proteus_vulgaris_KCTC_2579__.RAST.CDS.1349.
- NADP+ + (-)-Ureidoglycolate <=> H+ + NADPH + Oxalureate in the cytoplasm. (S)-urdglyc[c]:nad[c]P+ oxidoreductase (EC 1.1.1.154), encoded by Proteus_vulgaris_KCTC_2579__.RAST.CDS.1349.
- Diphosphate + Xanthosine 5-phosphate <=> 5-Phospho-alpha-D-ribose 1-diphosphate + Xanthine in the cytoplasm. Xanthine phosphoribosyltransferase, reversible (EC 2.4.2.22, 2.4.2.8), encoded by Proteus_vulgaris_KCTC_2579__.RAST.CDS.2218.